Hexose metabolism in Neotabrizicola shimadae

Class: Carbohydrate metabolism. Proteins placed by automatic annotation (unreviewed entries).

Member: aldose 1-epimerase (EC 5.1.3.3). Genes: JO391_15015 (A0A8G1EB56)
  alpha-D-glucose = beta-D-glucose [RHEA:10264]
